Organism: Solanum lycopersicum
Source: MapMan bin assignment (MapMan store resource 539)

Genes assigned to this bin (13):
LOC101256309, LOC101262455, LOC101262750, LOC101263055, LOC101264748, LOC101267057, Solyc06g008900, Solyc09g074120, Solyc09g074130, Solyc09g074150, Solyc10g050580, Solyc10g050610, Solyc10g050630

MapMan bin: Protein homeostasis > ubiquitin-proteasome system > ubiquitin-fold protein conjugation > ubiquitin conjugation (ubiquitylation) > ubiquitin-ligase E3 activities > RING-domain E3 ligase activities > E3 ubiquitin ligase (PIR)
Identifier: 19.2.2.1.4.3.7
Parent bin: Protein homeostasis > ubiquitin-proteasome system > ubiquitin-fold protein conjugation > ubiquitin conjugation (ubiquitylation) > ubiquitin-ligase E3 activities > RING-domain E3 ligase activities
